Thiamine metabolism in Chimaeribacter californicus
Subsystem of 2060067.5 (emmamglass/ProbioticsAndWomensHealth), a genome-scale metabolic model of Chimaeribacter californicus. It holds 10 reactions and 11 genes.
The model file names no subsystems; reactions are grouped by the subsystem or pathway that their identifiers have in BiGG, VMH, KEGG or MetaCyc, so a group may be only a fragment of its pathway.
Identifiers like smar:SM39_3184 are KEGG genes, often of other species, which seem to stand in for this genome's matching genes.

1. Hydroxyethylthiazole Kinase, EC 2.7.1.50
   4-Methyl-5--2-hydroxyethyl-thiazole + ATP ⇌ 4-Methyl-5--2-phosphoethyl-thiazole + ADP + H+  (cytosol)
   Genes: smar:SM39_3184

2. Tmp-Ppase, EC 2.5.1.3
   4-Amino-2-methyl-5-diphosphomethylpyrimidine + H+ + 4-Methyl-5--2-phosphoethyl-thiazole ⇌ Thiamine phosphate + PPi  (cytosol)
   Genes: eame:GXP68_19755

3. Rxnqt-4191.D, EC 3.1.3.-, 3.1.3.100, 3.1.3.2
   H2O + Thiamine phosphate → Thiamin + Phosphate + H+  (cytosol)
   Genes: eame:GXP68_19520 or psuu:Psuf_007680 or llm:llmg_1854

4. Thiamin Diphosphate Phosphohydrolase, EC 3.6.1.15
   H2O + TPP ⇌ Phosphate + H+ + Thiamine phosphate  (cytosol)
   Genes: eame:GXP68_19520 or psuu:Psuf_007680

5. ATP:thiamine phosphotransferase, EC 2.7.1.89
   ADP + Thiamine phosphate → ATP + Thiamin  (cytosol)
   Genes: serf:L085_19095

6. ATP:thiamin-phosphate phosphotransferase, EC 2.7.4.16
   ATP + Thiamine phosphate → ADP + TPP  (cytosol)
   Genes: sply:Q5A_004870

7. 1-Deoxy-D-Xylulose-5-Phosphate Synthase, EC 2.2.1.7
   Pyruvate + H+ + Glyceraldehyde3-phosphate → CO2 + 1-deoxy-D-xylulose5-phosphate  (cytosol)
   Genes: smaf:D781_0990

8. glycine oxidase, EC 1.4.3.19
   Glycine → Iminoglycine + 2 H+  (cytosol)
   Genes: cohn:KCTCHS21_02670

9. Hydroxymethylpyrimidine Kinase (Phosphorylating), EC 2.7.1.49
   Toxopyrimidine + ATP ⇌ ADP + H+ + 4-Amino-5-phosphomethyl-2-methylpyrimidine  (cytosol)
   Genes: peo:AS203_08770 or sfo:Z042_04855

10. Hydroxymethylpyrimidine Phosphokinase, EC 2.7.4.7
   4-Amino-5-phosphomethyl-2-methylpyrimidine + ATP ⇌ ADP + 4-Amino-2-methyl-5-diphosphomethylpyrimidine  (cytosol)
   Genes: peo:AS203_08770 or sfo:Z042_04855

Genes: smar:SM39_3184, eame:GXP68_19755, eame:GXP68_19520, psuu:Psuf_007680, llm:llmg_1854, serf:L085_19095, smaf:D781_0990, sply:Q5A_004870, cohn:KCTCHS21_02670, peo:AS203_08770, sfo:Z042_04855